A KEGG organism pathway
Organism: Alcanivorax borkumensis (Prokaryotes > Bacteria > other Gammaproteobacteria > Alcanivorax)
Genes are placed on KEGG's reference pathway by orthology. The organism may not use every step.

Reaction sequence 1:
Step 1: Glycerone phosphate <=> D-Glyceraldehyde 3-phosphate. D-Glyceraldehyde 3-phosphate <=> Glycerone phosphate (R01015, EC 5.3.1.1). Catalysed by triosephosphate isomerase (TIM): tpiA (ABO_0325).
Step 2: D-Glyceraldehyde 3-phosphate <=> 3-Phospho-D-glyceroyl phosphate. D-Glyceraldehyde 3-phosphate + Orthophosphate + NAD+ <=> 3-Phospho-D-glyceroyl phosphate + NADH + H+ (R01061, EC 1.2.1.12). Catalysed by glyceraldehyde 3-phosphate dehydrogenase (phosphorylating): gapA (ABO_1031), gap (ABO_1776), gap (ABO_2614).
Step 3: 3-Phospho-D-glyceroyl phosphate <=> 3-Phospho-D-glycerate. ATP + 3-Phospho-D-glycerate <=> ADP + 3-Phospho-D-glyceroyl phosphate (R01512, EC 2.7.2.3). Catalysed by phosphoglycerate kinase: pgk (ABO_2613).
Step 4: 3-Phospho-D-glycerate <=> 2-Phospho-D-glycerate. 2-Phospho-D-glycerate <=> 3-Phospho-D-glycerate (R01518, EC 5.4.2.11). Catalysed by 2,3-bisphosphoglycerate-dependent phosphoglycerate mutase: gpm (ABO_1769).
Step 5: 2-Phospho-D-glycerate <=> Phosphoenolpyruvate. 2-Phospho-D-glycerate <=> Phosphoenolpyruvate + H2O (R00658, EC 4.2.1.11). Catalysed by enolase 1/2/3: eno (ABO_1164).
Step 6: Phosphoenolpyruvate => Pyruvate. ATP + Pyruvate <=> ADP + Phosphoenolpyruvate (R00200, EC 2.7.1.40). Catalysed by pyruvate kinase: pykA (ABO_2621).

Reaction sequence 2:
Step 1: Pyruvate + Thiamin diphosphate => 2-(alpha-Hydroxyethyl)thiamine diphosphate. Pyruvate + Thiamin diphosphate <=> 2-(alpha-Hydroxyethyl)thiamine diphosphate + CO2 (R00014, EC 1.2.4.1). Catalysed by pyruvate dehydrogenase E1 component: aceE (ABO_0622).
Step 2: 2-(alpha-Hydroxyethyl)thiamine diphosphate + Enzyme N6-(lipoyl)lysine <=> [Dihydrolipoyllysine-residue acetyltransferase] S-acetyldihydrolipoyllysine + Thiamin diphosphate (R03270, EC 1.2.4.1). Catalysed by pyruvate dehydrogenase E1 component: aceE.
Step 3: [Dihydrolipoyllysine-residue acetyltransferase] S-acetyldihydrolipoyllysine <=> Acetyl-CoA + Enzyme N6-(dihydrolipoyl)lysine. Acetyl-CoA + Enzyme N6-(dihydrolipoyl)lysine <=> CoA + [Dihydrolipoyllysine-residue acetyltransferase] S-acetyldihydrolipoyllysine (R02569, EC 2.3.1.12). Catalysed by pyruvate dehydrogenase E2 component (dihydrolipoyllysine-residue acetyltransferase): aceF (ABO_0623).
Alternative to steps 1-3: Pyruvate => Acetyl-CoA. Pyruvate + CoA + NAD+ <=> Acetyl-CoA + CO2 + NADH + H+ (R00209, EC 1.2.1.104). Catalysed by pyruvate dehydrogenase E1 component: aceE; dihydrolipoyl dehydrogenase: lpdG (ABO_1494); pyruvate dehydrogenase E2 component (dihydrolipoyllysine-residue acetyltransferase): aceF.
Step 4: Enzyme N6-(dihydrolipoyl)lysine <=> Enzyme N6-(lipoyl)lysine. Enzyme N6-(dihydrolipoyl)lysine + NAD+ <=> Enzyme N6-(lipoyl)lysine + NADH + H+ (R07618, EC 1.8.1.4). Catalysed by dihydrolipoyl dehydrogenase: lpdG.

Reaction sequence 3 (genes listed for only part of it):
Step 1: alpha-D-Glucose => alpha-D-Glucose 6-phosphate. Reaction R01786 or R02189 or R09085. No gene is listed for this step.
Step 2: alpha-D-Glucose 6-phosphate <=> D-Fructose 6-phosphate (R13199, EC 5.3.1.9). Catalysed by glucose-6-phosphate isomerase: pgi (ABO_0936).
Step 3: D-Fructose 6-phosphate => D-Fructose 1,6-bisphosphate. ATP + D-Fructose 6-phosphate <=> ADP + D-Fructose 1,6-bisphosphate (R00756, EC 2.7.1.11). Catalysed by ATP-dependent phosphofructokinase / diphosphate-dependent phosphofructokinase: pfkA (ABO_1989).
Step 4: D-Fructose 1,6-bisphosphate <=> Glycerone phosphate + D-Glyceraldehyde 3-phosphate (R01068, EC 4.1.2.13). Catalysed by fructose-bisphosphate aldolase, class II: fda (ABO_2612).
Step 5: Glycerone phosphate <=> D-Glyceraldehyde 3-phosphate. Reaction R01015 (tpiA), as in step 1 of reaction sequence 1.
Step 6: D-Glyceraldehyde 3-phosphate <=> 3-Phospho-D-glyceroyl phosphate. Reaction R01061 (gapA, gap), as in step 2 of reaction sequence 1.
Step 7: 3-Phospho-D-glyceroyl phosphate <=> 3-Phospho-D-glycerate. Reaction R01512 (pgk), as in step 3 of reaction sequence 1.
Step 8: 3-Phospho-D-glycerate <=> 2-Phospho-D-glycerate. Reaction R01518 (gpm), as in step 4 of reaction sequence 1.
Step 9: 2-Phospho-D-glycerate <=> Phosphoenolpyruvate. Reaction R00658 (eno), as in step 5 of reaction sequence 1.
Step 10: Phosphoenolpyruvate => Pyruvate. Reaction R00200 (pykA), as in step 6 of reaction sequence 1.

Further reactions:
Oxaloacetate => Phosphoenolpyruvate. ATP + Oxaloacetate <=> ADP + Phosphoenolpyruvate + CO2 (R00341, EC 4.1.1.49). Catalysed by phosphoenolpyruvate carboxykinase (ATP): pckA (ABO_0275).
alpha-D-Glucose 6-phosphate <=> beta-D-Glucose 6-phosphate (R02739, EC 5.1.3.15, 5.3.1.9). Catalysed by glucose-6-phosphate 1-epimerase: ABO_2743; glucose-6-phosphate isomerase: pgi.
alpha-D-Glucose 6-phosphate <=> beta-D-Fructose 6-phosphate (R02740, EC 5.3.1.9). Catalysed by glucose-6-phosphate isomerase: pgi.
D-Fructose 6-phosphate <=> D-Fructose 1,6-bisphosphate. Diphosphate + D-Fructose 6-phosphate <=> Orthophosphate + D-Fructose 1,6-bisphosphate (R00764, EC 2.7.1.90). Catalysed by ATP-dependent phosphofructokinase / diphosphate-dependent phosphofructokinase: pfkA.
Pyruvate <=> Phosphoenolpyruvate. ATP + Pyruvate + H2O <=> AMP + Phosphoenolpyruvate + Orthophosphate (R00199, EC 2.7.9.2). Catalysed by pyruvate, water dikinase: ppsA (ABO_1427).
Acetate => Acetyl-CoA. ATP + Acetate + CoA <=> AMP + Diphosphate + Acetyl-CoA (R00235, EC 6.2.1.1). Catalysed by acetyl-CoA synthetase: acsA (ABO_0334).
Acetaldehyde <=> Acetate. Acetaldehyde + NAD+ + H2O <=> Acetate + NADH + H+ (R00710, EC 1.2.1.3). Catalysed by aldehyde dehydrogenase (NAD+): aldh1 (ABO_0962), alkH (ABO_2709).
Ethanol <=> Acetaldehyde. Ethanol + NADP+ <=> Acetaldehyde + NADPH + H+ (R00746, EC 1.1.1.2). Catalysed by alcohol dehydrogenase (NADP+): AKR1A1 (ABO_2414).
Ethanol <=> Acetaldehyde. Ethanol + NAD+ <=> Acetaldehyde + NADH + H+ (R00754, EC 1.1.1.1). Catalysed by S-(hydroxymethyl)glutathione dehydrogenase / alcohol dehydrogenase: adhC (ABO_0117).
D-Glucose 1-phosphate <=> alpha-D-Glucose 6-phosphate (R00959, EC 5.4.2.2). Catalysed by phosphomannomutase / phosphoglucomutase: pgm (ABO_0211), algC (ABO_0937).

This pathway is Glycolysis / Gluconeogenesis - Alcanivorax borkumensis.
KEGG pathway abo00010
Class: Metabolism > Carbohydrate metabolism

Glycolysis is the process of converting glucose into pyruvate and generating small amounts of ATP (energy) and NADH (reducing power). It is a central pathway that produces important precursor metabolites: six-carbon compounds of glucose-6P and fructose-6P and three-carbon compounds of glycerone-P, glyceraldehyde-3P, glycerate-3P, phosphoenolpyruvate, and pyruvate. Acetyl-CoA, another important precursor metabolite, is produced by oxidative decarboxylation of pyruvate. When the enzyme genes of this pathway are examined in completely sequenced genomes, the reaction steps of three-carbon compounds from glycerone-P to pyruvate form a conserved core module, which is found in almost all organisms and which sometimes contains operon structures in bacterial genomes. Gluconeogenesis is a synthesis pathway of glucose from noncarbohydrate precursors. It is essentially a reversal of glycolysis with minor variations of alternative paths.

Modules complete in this genome:
Glycolysis, core module involving three-carbon compounds (M00002)
Pyruvate oxidation, pyruvate => acetyl-CoA (M00307)
